Organism: Daucus carota
Source: MapMan bin assignment (PLAZA 5.0)

Factor (9):
DCAR_001828, DCAR_003707, DCAR_009700, DCAR_012568, DCAR_018384, DCAR_018390, DCAR_018507, DCAR_019591, DCAR_029262

Factor (7):
DCAR_003018, DCAR_010157, DCAR_022510, DCAR_023171, DCAR_025429, DCAR_026644, DCAR_028401

Factor (4):
DCAR_003338 DCAR_014506 DCAR_020643 DCAR_026798

PPR-type factor activities (38):
DCAR_005200, DCAR_029736, DCAR_029945, DCAR_026443, DCAR_014733, DCAR_010208, DCAR_029997, DCAR_022878, DCAR_026293, DCAR_026165, DCAR_002973, DCAR_012660, DCAR_025359, DCAR_029749, DCAR_016936, DCAR_009225, DCAR_002590, DCAR_017834, DCAR_003419, DCAR_025464, DCAR_030592, DCAR_001108, DCAR_007814, DCAR_030677, DCAR_013398,
DCAR_012728, DCAR_020475, DCAR_014880, DCAR_009957, DCAR_024686, DCAR_009407, DCAR_016547, DCAR_008797, DCAR_031633, DCAR_020505, DCAR_019926, DCAR_031019, DCAR_015649

Co-factor (1):
DCAR_010593

MapMan bin: RNA processing > organelle machinery > RNA modification > C-to-U RNA editing
Identifier: 16.11.3.3
Parent bin: RNA processing > organelle machinery > RNA modification
Child terms with annotated genes: RNA processing > organelle machinery > RNA modification > C-to-U RNA editing > RNA editing factor (MORF) (9); RNA processing > organelle machinery > RNA modification > C-to-U RNA editing > RNA editing factor (ORRM) (7); RNA processing > organelle machinery > RNA modification > C-to-U RNA editing > RNA editing factor (OZ) (4); RNA processing > organelle machinery > RNA modification > C-to-U RNA editing > PPR-type RNA editing factor activities (38); RNA processing > organelle machinery > RNA modification > C-to-U RNA editing > RNA editing co-factor (WTG1) (1)
